Organism: Triticum dicoccoides
Source: MapMan bin assignment (PLAZA 5.0)

Genes assigned to this bin (2):
- LOC119362924 (transcription elongation factor SPT4 homolog 1-like)
- LOC119353745 (transcription elongation factor SPT4 homolog 1-like)

MapMan bin: RNA biosynthesis > RNA polymerase II-dependent transcription > transcription elongation > SPT4-SPT5 transcription elongation complex > component SPT4
Identifier: 15.3.5.3.1
Parent bin: RNA biosynthesis > RNA polymerase II-dependent transcription > transcription elongation > SPT4-SPT5 transcription elongation complex
